MapMan bin: Cytoskeleton organisation > plastid movement
Species: Brassica rapa
Database: MapMan bin assignment (PLAZA 5.0)
Identifier: 20.5
Parent bin: Cytoskeleton organisation
Child terms with annotated genes: Cytoskeleton organisation > plastid movement > motility factor (CHUP) (1); Cytoskeleton organisation > plastid movement > accessory motility factor (KAC) (2); Cytoskeleton organisation > plastid movement > actin filament-bundling factor (THRUMIN) (1); Cytoskeleton organisation > plastid movement > actin stability factor (PMI1) (1); Cytoskeleton organisation > plastid movement > actin stability co-factor (PMIR) (3); Cytoskeleton organisation > plastid movement > actin filament reorganisation factor (JAC1) (1); Cytoskeleton organisation > plastid movement > WEB1-PMI2 actin filament reorganisation complex (4)

Cytoskeleton organisation > plastid movement > motility factor (CHUP) (1):
BraA06t27175Z

Cytoskeleton organisation > plastid movement > accessory motility factor (KAC) (2):
- BraA03t09798Z
- BraA06t26155Z

Cytoskeleton organisation > plastid movement > actin filament-bundling factor (THRUMIN) (1):
- BraA09t37112Z

Cytoskeleton organisation > plastid movement > actin stability factor (PMI1) (1):
BraA08t32781Z

Cytoskeleton organisation > plastid movement > actin stability co-factor (PMIR) (3):
- BraA02t05581Z
- BraA06t26587Z
- BraA10t44017Z

Cytoskeleton organisation > plastid movement > actin filament reorganisation factor (JAC1) (1):
BraA07t31615Z

Cytoskeleton organisation > plastid movement > WEB1-PMI2 actin filament reorganisation complex (4):
BraA01t00472Z BraA04t16780Z BraA04t17617Z BraA07t30992Z
